5-phospho-alpha-D-ribose 1-diphosphate biosynthesis in Crocosphaera watsonii WH 8501

Class: Metabolic intermediate biosynthesis. Proteins placed by automatic annotation (unreviewed entries).

Sub-pathway: 5-phospho-alpha-D-ribose 1-diphosphate from D-ribose 5-phosphate (route I)
Step 1 of 1: ribose-phosphate diphosphokinase (EC 2.7.6.1). Genes: prs (CwatDRAFT_3476, Q4C374)
  D-ribose 5-phosphate + ATP = 5-phospho-alpha-D-ribose 1-diphosphate + AMP + H(+) [RHEA:15609]
